Organism: Helicobacter valdiviensis. Proteins placed by automatic annotation (unreviewed entries).

Sub-pathway: deamido-NAD(+) from nicotinate D-ribonucleotide
Step 1 of 1: nicotinate-nucleotide adenylyltransferase (EC 2.7.7.18). Genes: nadD (B6S12_05160, A0A2W6MW74)
  nicotinate beta-D-ribonucleotide + ATP + H(+) = deamido-NAD(+) + diphosphate [RHEA:22860]

Sub-pathway: NAD(+) from deamido-NAD(+) (ammonia route)
Step 1 of 1: NAD(+) synthase (EC 6.3.1.5). Genes: nadE (B6S12_09070, A0A2W6PLC7)
  deamido-NAD(+) + NH4(+) + ATP = AMP + diphosphate + NAD(+) + H(+) [RHEA:21188]

Sub-pathway: iminoaspartate from L-aspartate (oxidase route)
Step 1 of 1: L-aspartate oxidase (EC 1.4.3.16). Genes: B6S12_08705 (A0A2W6NJF3)
  L-aspartate + O2 = iminosuccinate + H2O2 [RHEA:25876]

Not placed at a step:
Other members. Genes: B6S12_07010 (A0A2W6MV84), B6S12_07005 (A0A2W6MX82)

Pathway: NAD(+) biosynthesis (cofactor biosynthesis) in Helicobacter valdiviensis.
